Organism: Staphylothermus hellenicus DSM 12710. Proteins placed by automatic annotation (unreviewed entries).

Member: UDP-N-acetylglucosamine--dolichyl-phosphate N-acetylglucosaminephosphotransferase (EC 2.7.8.15). Genes: Shell_0644 (D7DC71)
  a di-trans,poly-cis-dolichyl phosphate + UDP-N-acetyl-alpha-D-glucosamine = an N-acetyl-alpha-D-glucosaminyl-diphospho-di-trans,poly-cis-dolichol + UMP [RHEA:13289]
Other members. Genes: Shell_0596 (D7DC24)

Pathway: protein glycosylation (protein modification) in Staphylothermus hellenicus DSM 12710.
